Pathway: RNA polymerase - Burkholderia semiarida
KEGG pathway bser03020
Organism: Burkholderia semiarida (Prokaryotes > Bacteria > Betaproteobacteria > Burkholderia)
The steps and any description are KEGG's general ones. This genome's genes are matched to them by orthology.
Only part of this genome's gene assignments is listed here.
Class: Genetic Information Processing > Transcription

[Genes]
  rpoA (R0290_01060): DNA-directed RNA polymerase subunit alpha [K03040; EC 2.7.7.6]
  rpoB (R0290_01230): DNA-directed RNA polymerase subunit beta [K03043; EC 2.7.7.6]
  rpoC (R0290_01225): DNA-directed RNA polymerase subunit beta' [K03046; EC 2.7.7.6]
  rpoZ (R0290_04775): DNA-directed RNA polymerase subunit omega [K03060; EC 2.7.7.6]
